Target: HSPB1
Organism: Homo sapiens
Evidence: text mining, prediction, high-throughput screens or automatic expansion of pathway diagrams; not curated as such by hand
Identifier: P04792
Protein name: Heat shock protein beta-1

Text-mined or predicted regulation:
- F2 (Prothrombin) acts on HSPB1 [Sparser; PMID 16052527, 34516752]
- BCR (Breakpoint cluster region protein) acts on HSPB1 [Sparser; PMID 17349631]
- CDH13 (Cadherin-13) acts on HSPB1 [REACH; PMID 31886853]
- EGF (Pro-epidermal growth factor) acts on HSPB1 [BEL-Large-Corpus; PMID 17081983]
- FPR2 (N-formyl peptide receptor 2) acts on HSPB1 [REACH, Sparser; PMID 31784636]
- GPI (Glucose-6-phosphate isomerase) acts on HSPB1 [Sparser; PMID 24816797]
- IGF2BP1 (Insulin-like growth factor 2 mRNA-binding protein 1) acts on HSPB1 [REACH; PMID 22800433]
- KCNA3 (Potassium voltage-gated channel subfamily A member 3) acts on HSPB1 [REACH, Sparser; PMID 34516752]
- MAP2K3 (Dual specificity mitogen-activated protein kinase kinase 3) acts on HSPB1 [REACH; PMID 28460458]
- MAP2K6 (Dual specificity mitogen-activated protein kinase kinase 6) acts on HSPB1 [REACH; PMID 28460458]
- NLK (Serine/threonine-protein kinase NLK) acts on HSPB1 [RLIMS-P, Sparser; PMID 24816797]
- OXT (Oxytocin-neurophysin 1 proprotein) acts on HSPB1 [Sparser; PMID 28850076]
- PGD (6-phosphogluconate dehydrogenase, decarboxylating) acts on HSPB1 [Sparser; PMID 16876988]
- PRKCB (Protein kinase C beta type) acts on HSPB1 [NetworKIN; PMID 17570479]
- SERPINC1 (Antithrombin-III) acts on HSPB1 [REACH; PMID 19631608]
- SPAG11B (Sperm-associated antigen 11B) acts on HSPB1 [Sparser; PMID 26535079]
- TNF (Tumor necrosis factor) acts on HSPB1 [REACH; PMID 27451881]
- TRAF6 (TNF receptor-associated factor 6) acts on HSPB1 [REACH; PMID 18950704]
- HSF1 (Heat shock factor protein 1) induces transcription of HSPB1 [ExTRI, HOCOMOCO, JASPAR, ReMap, DoRothEA confidence C; PMID 10684980, 18263706, 20185824, 20620219, 21932106, 23733891]
- AHR (Aryl hydrocarbon receptor) represses transcription of HSPB1 [ExTRI, GEREDB; PMID 11174852, 14973392]
- CUX1 (Homeobox protein cut-like 1) induces transcription of HSPB1 [ExTRI, ReMap, DoRothEA confidence D; PMID 19656944, 22275515]
- CUX1 (Protein CASP) induces transcription of HSPB1 [ExTRI, ReMap, DoRothEA confidence D; PMID 19656944, 22275515]
- POU4F2 (POU domain, class 4, transcription factor 2) induces transcription of HSPB1 [ExTRI, GEREDB; PMID 15833836, 18368538]
- AR (Androgen receptor) induces transcription of HSPB1 [ExTRI; PMID 17974989]
- ATF5 (Cyclic AMP-dependent transcription factor ATF-5) induces transcription of HSPB1 [ExTRI; PMID 17606386]
- GATA3 (Trans-acting T-cell-specific transcription factor GATA-3) induces transcription of HSPB1 [ExTRI, PAZAR, DoRothEA confidence D; PMID 18368538]
- HSF2 (Heat shock factor protein 2) induces transcription of HSPB1 [ExTRI; PMID 17915561]
- NFKB2 (Nuclear factor NF-kappa-B p100 subunit) induces transcription of HSPB1 [ExTRI; PMID 18708362]
- POU4F1 (POU domain, class 4, transcription factor 1) induces transcription of HSPB1 [ExTRI; PMID 18368538]
- STAT5B (Signal transducer and activator of transcription 5B) induces transcription of HSPB1 [GEREDB; PMID 16527988]
- TFCP2 (Alpha-globin transcription factor CP2) induces transcription of HSPB1 [ExTRI; PMID 22275515]
- Transcription factors without a cited paper, each regulates transcription of HSPB1: ARID3A, CREB1, CXXC4, ESR2, ESRRA, JUND, KDM5B, KLF4, MAX, MAZ, MBD3, MEF2C, MNT, MXI1, MYCN, MYNN, NFE2L2, NFYB, NRF1, PGR, RFX5, SATB1, SMAD1, SNAI2, TBP, TCF12, TCF7L2, TFAP4, TWIST1, YY1, ZHX1 [ReMap, DoRothEA confidence D]; CEBPA [HOCOMOCO, PAZAR, DoRothEA confidence C]; CTCF, EGR1, ETS1, FOS, FOXP1, HNF4A, MITF, TFAP2C [PAZAR, DoRothEA confidence D]; EP300 [ENCODE-proximal]; FOXA1 [ENCODE-proximal, PAZAR, DoRothEA confidence D]; GRHL2, NR2F2 [HOCOMOCO, ReMap, DoRothEA confidence C]; SRF [ARACNe-GTEx, ReMap, DoRothEA confidence C]
- Phosphorylation at Ser9 by TBK1 [PhosphoNetworks]
- Phosphorylation at Ser15 by MAPKAPK5 [NCI-PID, REACH, RLIMS-P, Sparser; PMID 21575178, 24309468, 28460458, 9628874]; PRKD1 [REACH, Sparser; PMID 22357851, 24323422, 33557752]; HSPB1 [REACH; PMID 21492875, 31784636]; F2 [Sparser; PMID 16052527, 34516752]; EGF [BEL-Large-Corpus; PMID 17081983]; MAP2K6 [REACH; PMID 28460458]; MAP2K3 [REACH; PMID 28460458]; AVP [REACH, RLIMS-P, Sparser; PMID 15258903]; SERPINC1 [REACH; PMID 19631608]; KCNA3 [REACH, Sparser; PMID 34516752]; PGD [Sparser; PMID 16876988]; OXT [Sparser; PMID 28850076]
- Phosphorylation at Ser78 by MAPKAPK5 [NCI-PID, REACH, RLIMS-P, Reactome, Sparser; PMID 19166925, 21575178, 22983196, 24309468, 28460458, 9628874]; HSPB1 [REACH; PMID 18950704, 31784636]; RPS6KA3 [KEA, REACH, Sparser; PMID 17570479, 27041561]; MAP2K6 [REACH; PMID 28460458]; MAP2K3 [REACH; PMID 28460458]; SERPINC1 [REACH; PMID 19631608]; KCNA3 [REACH, Sparser; PMID 34516752]; F2 [Sparser; PMID 34516752]; CDH13 [REACH; PMID 31886853]; IGF2BP1 [REACH; PMID 22800433]; TRAF6 [REACH; PMID 18950704]
- Phosphorylation at Ser82 by MAPKAPK5 [NCI-PID, REACH, RLIMS-P, Reactome, Sparser; PMID 21575178, 22983196, 24309468, 28460458, 9628874]; HSPB1 [REACH, Sparser; PMID 21492875, 31784636]; NTS [REACH, Sparser; PMID 17570131, 28577984]; MAP2K6 [REACH; PMID 28460458]; MAP2K3 [REACH; PMID 28460458]; SERPINC1 [REACH; PMID 19631608]; KCNA3 [REACH, Sparser; PMID 34516752]; F2 [Sparser; PMID 34516752]; CDH13 [REACH; PMID 31886853]; TNF [REACH; PMID 27451881]; RPS6KA3 [REACH, Sparser; PMID 27041561]; IGF2BP1 [REACH; PMID 22800433]; FPR2 [REACH, Sparser; PMID 31784636]; NLK [RLIMS-P, Sparser; PMID 24816797]; BCR [Sparser; PMID 17349631]; SPAG11B [Sparser; PMID 26535079]; GPI [Sparser; PMID 24816797]
- Phosphorylation at Ser83 by EGF [BEL-Large-Corpus; PMID 17081983]
- Phosphorylation at Ser86 by MAPKAPK2 [Sparser; PMID 25257914]; EGF [BEL-Large-Corpus; PMID 17081983]; AVP [REACH, Sparser; PMID 15258903]; PGD [Sparser; PMID 16876988]; F2 [Sparser; PMID 16052527]; PRKCB [KEA; PMID 17570479]
- Phosphorylation at Ser98 by TBK1 [PhosphoNetworks]
- Phosphorylation at Thr110 by RPS6KB2 [PhosphoNetworks]
- Phosphorylation at Ser155 by RPS6KB2 [PhosphoNetworks]
- Phosphorylation at Ser156 by TBK1 [PhosphoNetworks]
- Phosphorylation at Ser158 by RPS6KB2 [PhosphoNetworks]
- Phosphorylation at Ser199 by NEK3 [PhosphoNetworks]